1,6-anhydro-N-acetylmuramate degradation in Salipiger abyssi

Class: Amino-sugar metabolism. Proteins placed by automatic annotation (unreviewed entries).

Member: anhydro-N-acetylmuramic acid kinase (EC 2.7.1.170). Genes: anmK (Ga0080574_TMP3919, A0A1P8UXY9)
  1,6-anhydro-N-acetyl-beta-muramate + ATP + H2O = N-acetyl-D-muramate 6-phosphate + ADP + H(+) [RHEA:24952]
